# Redox homeostasis > thiol-based redox regulation > thioredoxin reductase activities

Organism: Brassica napus
Source: MapMan bin assignment (PLAZA 5.0)

Redox homeostasis > thiol-based redox regulation > thioredoxin reductase activities > NADPH-dependent thioredoxin reductase (22):
- A01p06790
- A03p23360
- A03p63560
- A04p12460
- A05p02410
- A05p04620
- A06p33980
- A06p46290
- A07p08670
- A08p21860
- A09p11350
- A09p11360
- C03p27880
- C03p58390
- C03p79070
- C03p80680
- C04p02860
- C06p20790
- C07p01060
- C07p61150
- C09p13370
- C09p13380

Redox homeostasis > thiol-based redox regulation > thioredoxin reductase activities > ferredoxin-dependent thioredoxin reductase (FTR) complex (6):
A02p40970, A03p03840, A06p34430, C03p04320, C02p60860, A04p12970

Identifier: 10.4.1
Parent bin: Redox homeostasis > thiol-based redox regulation
Child terms with annotated genes: Redox homeostasis > thiol-based redox regulation > thioredoxin reductase activities > NADPH-dependent thioredoxin reductase (22); Redox homeostasis > thiol-based redox regulation > thioredoxin reductase activities > ferredoxin-dependent thioredoxin reductase (FTR) complex (6)
